L-lysine biosynthesis via DAP pathway in Corynebacterium pseudopelargi

Class: Amino-acid biosynthesis. Proteins placed by automatic annotation (unreviewed entries).

Sub-pathway: (S)-tetrahydrodipicolinate from L-aspartate
Step 1 of 4: aspartate kinase (EC 2.7.2.4). Genes: lysC (CPPEL_10570, A0A3G6IWQ0)
  L-aspartate + ATP = 4-phospho-L-aspartate + ADP [RHEA:23776]
Step 2 of 4: aspartate-semialdehyde dehydrogenase (EC 1.2.1.11). Genes: asd (CPPEL_10565, A0A3G6J1H3)
  L-aspartate 4-semialdehyde + phosphate + NADP(+) = 4-phospho-L-aspartate + NADPH + H(+) [RHEA:24284]
Step 3 of 4: 4-hydroxy-tetrahydrodipicolinate synthase (EC 4.3.3.7). Genes: dapA1 (CPPEL_04755, A0A3G6IWQ4)
  L-aspartate 4-semialdehyde + pyruvate = (2S,4S)-4-hydroxy-2,3,4,5-tetrahydrodipicolinate + H2O + H(+) [RHEA:34171]
Step 4 of 4: 4-hydroxy-tetrahydrodipicolinate reductase (EC 1.17.1.8). Genes: dapB (CPPEL_04745, A0A3G6ITT8)
  (S)-2,3,4,5-tetrahydrodipicolinate + NAD(+) + H2O = (2S,4S)-4-hydroxy-2,3,4,5-tetrahydrodipicolinate + NADH + H(+) [RHEA:35323]
  (S)-2,3,4,5-tetrahydrodipicolinate + NADP(+) + H2O = (2S,4S)-4-hydroxy-2,3,4,5-tetrahydrodipicolinate + NADPH + H(+) [RHEA:35331]

Sub-pathway: LL-2,6-diaminopimelate from (S)-tetrahydrodipicolinate (succinylase route)
Step 1 of 3: 2,3,4,5-tetrahydropyridine-2,6-dicarboxylate N-succinyltransferase (EC 2.3.1.117). Genes: dapD2 (CPPEL_07230, A0A3G6IVA0)
  (S)-2,3,4,5-tetrahydrodipicolinate + succinyl-CoA + H2O = (S)-2-succinylamino-6-oxoheptanedioate + CoA [RHEA:17325]

Sub-pathway: DL-2,6-diaminopimelate from LL-2,6-diaminopimelate
Step 1 of 1: diaminopimelate epimerase (EC 5.1.1.7). Genes: dapF (CPPEL_04845, A0A3G6ITV6)
  (2S,6S)-2,6-diaminopimelate = meso-2,6-diaminopimelate [RHEA:15393]

Sub-pathway: L-lysine from DL-2,6-diaminopimelate
Step 1 of 1: diaminopimelate decarboxylase (EC 4.1.1.20). Genes: lysA2 (CPPEL_06945, A0A3G6IZL5)
  meso-2,6-diaminopimelate + H(+) = L-lysine + CO2 [RHEA:15101]
